O-glycan metabolism in Physeter macrocephalus
Subsystem of 9755 (GEMsforTrophicLevels), a genome-scale metabolic model of Physeter macrocephalus. It holds 16 reactions and 28 genes.

- core 3 + UDP-N-acetylglucosamine => core 4 + H+ + UDP in the Golgi apparatus. HMR_7175 (EC 2.4.1.148), encoded by GCNT3.
- [protein] + serine => [protein]-L-serine + H2O in the cytosol. HMR 7197, no gene assigned.
- [protein]-L-serine + UDP-N-acetyl-D-galactosamine => H+ + Tn-antigen + UDP in the Golgi apparatus. HMR_7436 (EC 2.4.1.41), encoded by ENSPCTG00005000858 or GALNT3 or GALNT15 or GALNT10 or GALNT7 or GALNTL6 or GALNT17 or GALNT13 or GALNT5 or GALNT14 or GALNT18 or GALNT11 or GALNTL5 or GALNT12 or GALNT16 or GALNT2 or GALNT6 or GALNT9.
- Tn-antigen + UDP-N-acetylglucosamine => G00031 + H+ + UDP in the Golgi apparatus. Beta-1, 3-Galactosyl-O-Glycosyl-Glycoprotein Beta-1, 6-N-Acetylglucosaminyltransferase (EC 2.4.1.102), encoded by GCNT1 or GCNT4 or GCNT3.
- G00031 + UDP-galactose => G00032 + H+ + UDP in the Golgi apparatus. HMR 7181 (EC 2.4.1.-), encoded by B4GALT5.
- Tn-antigen + UDP-galactose => H+ + T-antigen + UDP in the Golgi apparatus. HMR_7438 (EC 2.4.1.122), encoded by C1GALT1 or C1GALT1C1.
- CMP-N-acetylneuraminate + T-antigen => CMP + H+ + sialyl-T antigen in the Golgi apparatus. HMR_7171 (EC 2.4.99.4), encoded by ST3GAL2 or ST3GAL4 or ST3GAL1.
- T-antigen + UDP-N-acetylglucosamine => core 2 + H+ + UDP in the Golgi apparatus. HMR_7440 (EC 2.4.1.102), encoded by GCNT1 or GCNT4 or GCNT3.
- core 2 + UDP-N-acetylglucosamine => glcnac-alpha-1,4-core 2 + H+ + UDP in the Golgi apparatus. HMR_8255 (EC 2.4.1.-), encoded by A4GNT.
- T-antigen + UDP-N-acetylglucosamine => glcnac-alpha-1,4-core 1 + H+ + UDP in the Golgi apparatus. HMR_8254 (EC 2.4.1.-), encoded by A4GNT.
- Tn-antigen + UDP-N-acetyl-D-galactosamine => core 5 + H+ + UDP in the Golgi apparatus. HMR_8256, no gene assigned.
- Tn-antigen + UDP-N-acetylglucosamine => core 6 + H+ + UDP in the Golgi apparatus. HMR_8257, encoded by GCNT1.
- core 6 + UDP-galactose => F1alpha + H+ + UDP in the Golgi apparatus. HMR_8258, no gene assigned.
- Tn-antigen + UDP-N-acetyl-D-galactosamine => core 7 + H+ + UDP in the Golgi apparatus. HMR_8260, no gene assigned.
- Tn-antigen + UDP-galactose => core 8 + H+ + UDP in the Golgi apparatus. HMR_8261, no gene assigned.
- UDP-N-acetyl-D-galactosamine + Protein-Linked Serine Or Threonine Residue (O-Glycosylation Site) => H+ + Tn-antigen + UDP in the Golgi apparatus. Galnac Transferase, Golgi Apparatus (EC 2.4.1.41), encoded by ENSPCTG00005000858 or GALNT3 or GALNT15 or GALNT10 or GALNT7 or GALNT13 or GALNT5 or GALNT14 or GALNT11 or GALNT12 or GALNT2 or GALNT6 or GALNT9. PMID 10767557, 12417297, 12507512, 12634319, 15147861, 9765313.